EMBL GEMs Nocardia farcinica NCTC11134: Aromatic Compound degradation
Organism: Nocardia farcinica NCTC11134
6 reactions and 5 genes.
The model file names no subsystems; reactions are grouped by the subsystem or pathway that their identifiers have in BiGG, VMH, KEGG or MetaCyc, so a group may be only a fragment of its pathway.

1. 4-hydroxybenzoate--coenzyme A ligase (BCOALIG2), EC 6.2.1.27
   4-Hydroxybenzoate + ATP + CoA => AMP + Diphosphate + 4 hydroxybenoyl CoA  (cytosol)
   Genes: WP_060592889.1

2. Succinyl:4-hydroxybenzoate CoA transferase (SUCBZT2)
   4-Hydroxybenzoate + Succinyl-CoA <=> Succinate + 4 hydroxybenoyl CoA  (cytosol)
   Genes: WP_060589775.1

3. Succinyl:benzoate CoA transferase (SUCBZT1)
   4 H+ + Succinyl-CoA + Benzoate <=> Succinate + Benzoyl-CoA  (cytosol)
   Genes: WP_060589775.1

4. Benzyl alcohol dehydrogenase (BZALDH), EC 1.1.1.90
   NAD+ + Benzyl alcohol <=> H+ + NADH + Benzaldehyde  (cytosol)
   Genes: WP_060590227.1 or WP_060593352.1

5. Benzaldehyde dehydrogenase (BZDH), EC 1.2.1.29
   H2O + NAD+ + Benzaldehyde => 2 H+ + NADH + Benzoate  (cytosol)
   Genes: WP_060594607.1

6. Benzoate CoA ligase (BCOALIG), EC 6.2.1.25
   ATP + CoA + 4 H+ + Benzoate => AMP + Diphosphate + Benzoyl-CoA  (cytosol)
   Genes: WP_060592889.1

Genes: WP_060592889.1, WP_060590227.1, WP_060593352.1, WP_060594607.1, WP_060589775.1